# not assigned > no ontology > BTB/POZ domain-containing protein;protein > degradation > ubiquitin

Organism: Chlamydomonas reinhardtii
Source: MapMan bin assignment (MapMan 3, JGI v5.5)

not assigned > no ontology > BTB/POZ domain-containing protein;protein > degradation > ubiquitin > ubiquitin protease (1):
- CHLRE_17g700600v5 (uncharacterized protein)

Parent bin: not assigned > no ontology > BTB/POZ domain-containing protein;protein > degradation
Child terms with annotated genes: not assigned > no ontology > BTB/POZ domain-containing protein;protein > degradation > ubiquitin > ubiquitin protease (1)
